Organism: Caballeronia calidae. Proteins placed by automatic annotation (unreviewed entries).

Sub-pathway: (S)-malate from isocitrate
Step 2 of 2: malate synthase (EC 2.3.3.9). Genes: AWB78_03754 (A0A158CC04), glcB (AWB78_05102, A0A158DFF4), glcB (AWB78_05631, A0A158DU92), glcB (AWB78_07863, A0A158EGT7)
  glyoxylate + acetyl-CoA + H2O = (S)-malate + CoA + H(+) [RHEA:18181]

Pathway: glyoxylate cycle (carbohydrate metabolism) in Caballeronia calidae.
